Organism: Ovis aries

Receptors in cell-cell communication lists:
CD63: listed by ConnectomeDB2025; inferred from the human pair; PMID 17708745

Ligand: ENAM